L-proline biosynthesis in Streptomyces alboniger

Class: Amino-acid biosynthesis. Proteins placed by automatic annotation (unreviewed entries).

Sub-pathway: L-glutamate 5-semialdehyde from L-glutamate
Step 1 of 2: glutamate 5-kinase (EC 2.7.2.11). Genes: proB (CP975_11730, A0A5J6HCX5)
  L-glutamate + ATP = L-glutamyl 5-phosphate + ADP [RHEA:14877]
Step 2 of 2: glutamate-5-semialdehyde dehydrogenase (EC 1.2.1.41). Genes: proA (CP975_11720, A0A5J6HI41)
  L-glutamate 5-semialdehyde + phosphate + NADP(+) = L-glutamyl 5-phosphate + NADPH + H(+) [RHEA:19541]

Sub-pathway: L-proline from L-glutamate 5-semialdehyde
Step 1 of 1: pyrroline-5-carboxylate reductase (EC 1.5.1.2). Genes: proC (CP975_19965, A0A5J6HJQ8)
  L-proline + NADP(+) = (S)-1-pyrroline-5-carboxylate + NADPH + 2 H(+) [RHEA:14109]
  L-proline + NAD(+) = (S)-1-pyrroline-5-carboxylate + NADH + 2 H(+) [RHEA:14105]

Not placed at a step:
Other members. Genes: rocD (CP975_21650, A0A5J6HKL3)
